Organism: Gossypium darwinii. Proteins placed by automatic annotation (unreviewed entries).

Sub-pathway: 4-methyl-5-(2-phosphoethyl)-thiazole from 5-(2-hydroxyethyl)-4-methylthiazole
Step 1 of 1: hydroxyethylthiazole kinase (EC 2.7.1.50). Genes: ES288_D10G172500v1 (A0A5D2AZJ7)
  5-(2-hydroxyethyl)-4-methylthiazole + ATP = 4-methyl-5-(2-phosphooxyethyl)-thiazole + ADP + H(+) [RHEA:24212]

Sub-pathway: thiamine diphosphate from thiamine
Step 1 of 1: thiamine diphosphokinase (EC 2.7.6.2). Genes: ES288_D08G055900v1 (A0A5D2BJR4), ES288_A12G152300v1 (A0A5D2EAK8), ES288_A08G051400v1 (A0A5D2FFV6)
  thiamine + ATP = thiamine diphosphate + AMP + H(+) [RHEA:11576]

Sub-pathway: thiamine phosphate from 4-amino-2-methyl-5-diphosphomethylpyrimidine and 4-methyl-5-(2-phosphoethyl)-thiazole
Step 1 of 1: thiamine phosphate synthase (EC 2.5.1.3); hydroxymethylpyrimidine kinase (EC 2.7.1.49). Genes: ES288_D13G040200v1 (A0A5D1ZWL7), ES288_A13G037000v1 (A0A5D2DVV4)
  2-[(2R,5Z)-2-carboxy-4-methylthiazol-5(2H)-ylidene]ethyl phosphate + 4-amino-2-methyl-5-(diphosphooxymethyl)pyrimidine + 2 H(+) = thiamine phosphate + CO2 + diphosphate [RHEA:47844]
  4-methyl-5-(2-phosphooxyethyl)-thiazole + 4-amino-2-methyl-5-(diphosphooxymethyl)pyrimidine + H(+) = thiamine phosphate + diphosphate [RHEA:22328]
  2-(2-carboxy-4-methylthiazol-5-yl)ethyl phosphate + 4-amino-2-methyl-5-(diphosphooxymethyl)pyrimidine + 2 H(+) = thiamine phosphate + CO2 + diphosphate [RHEA:47848]
  4-amino-5-hydroxymethyl-2-methylpyrimidine + ATP = 4-amino-2-methyl-5-(phosphooxymethyl)pyrimidine + ADP + H(+) [RHEA:23096]
Step 1 of 1: thiamine phosphate synthase (EC 2.5.1.3); hydroxymethylpyrimidine kinase (EC 2.7.1.49). Genes: ES288_A13G037000v1 (A0A5D2DW58)
  2-(2-carboxy-4-methylthiazol-5-yl)ethyl phosphate + 4-amino-2-methyl-5-(diphosphooxymethyl)pyrimidine + 2 H(+) = thiamine phosphate + CO2 + diphosphate [RHEA:47848]
  4-methyl-5-(2-phosphooxyethyl)-thiazole + 4-amino-2-methyl-5-(diphosphooxymethyl)pyrimidine + H(+) = thiamine phosphate + diphosphate [RHEA:22328]
  2-[(2R,5Z)-2-carboxy-4-methylthiazol-5(2H)-ylidene]ethyl phosphate + 4-amino-2-methyl-5-(diphosphooxymethyl)pyrimidine + 2 H(+) = thiamine phosphate + CO2 + diphosphate [RHEA:47844]
  4-amino-5-hydroxymethyl-2-methylpyrimidine + ATP = 4-amino-2-methyl-5-(phosphooxymethyl)pyrimidine + ADP + H(+) [RHEA:23096]
Step 1 of 1: thiamine phosphate synthase (EC 2.5.1.3); hydroxymethylpyrimidine kinase (EC 2.7.1.49). Genes: ES288_D13G040200v1 (A0A5D1ZXL4)
  2-(2-carboxy-4-methylthiazol-5-yl)ethyl phosphate + 4-amino-2-methyl-5-(diphosphooxymethyl)pyrimidine + 2 H(+) = thiamine phosphate + CO2 + diphosphate [RHEA:47848]
  2-[(2R,5Z)-2-carboxy-4-methylthiazol-5(2H)-ylidene]ethyl phosphate + 4-amino-2-methyl-5-(diphosphooxymethyl)pyrimidine + 2 H(+) = thiamine phosphate + CO2 + diphosphate [RHEA:47844]
  4-methyl-5-(2-phosphooxyethyl)-thiazole + 4-amino-2-methyl-5-(diphosphooxymethyl)pyrimidine + H(+) = thiamine phosphate + diphosphate [RHEA:22328]
  4-amino-5-hydroxymethyl-2-methylpyrimidine + ATP = 4-amino-2-methyl-5-(phosphooxymethyl)pyrimidine + ADP + H(+) [RHEA:23096]

Pathway: thiamine diphosphate biosynthesis (cofactor biosynthesis) in Gossypium darwinii.
